A KEGG organism pathway
Organism: Microbacterium limosum (Prokaryotes > Bacteria > Actinomycetota > Microbacterium)
Genes are placed on KEGG's reference pathway by orthology. The organism may not use every step.

## Reactions
  Chloroacetaldehyde => Chloroacetic acid. Chloroacetaldehyde + NAD+ + H2O <=> Chloroacetic acid + NADH + H+ (R05286, EC 1.2.1.3). Catalysed by aldehyde dehydrogenase (NAD+): RYJ27_00505.
  trans-3-Chloroallyl aldehyde => trans-3-Chloroacrylic acid. trans-3-Chloroallyl aldehyde + H2O <=> trans-3-Chloroacrylic acid + 2 H+ (R05237, EC 1.2.1.3). Catalysed by aldehyde dehydrogenase (NAD+): RYJ27_00505.
  cis-3-Chloroallyl aldehyde => cis-3-Chloroacrylic acid. cis-3-Chloroallyl aldehyde + H2O <=> cis-3-Chloroacrylic acid + 2 H+ (R05238, EC 1.2.1.3). Catalysed by aldehyde dehydrogenase (NAD+): RYJ27_00505.

The pathway described above: Chloroalkane and chloroalkene degradation - Microbacterium limosum
KEGG pathway mliy00625
Class: Metabolism > Xenobiotics biodegradation and metabolism
